MapMan bin: Protein homeostasis > protein quality control > ER Quality Control (ERQC) machinery > BiP chaperone system > ERdj3B-BiP-SDF2 chaperone complex
Species: Setaria viridis
Database: MapMan bin assignment (PLAZA 5.0)
Identifier: 19.1.1.2.1
Parent bin: Protein homeostasis > protein quality control > ER Quality Control (ERQC) machinery > BiP chaperone system
Child terms with annotated genes: Protein homeostasis > protein quality control > ER Quality Control (ERQC) machinery > BiP chaperone system > ERdj3B-BiP-SDF2 chaperone complex > chaperone component BiP (3); Protein homeostasis > protein quality control > ER Quality Control (ERQC) machinery > BiP chaperone system > ERdj3B-BiP-SDF2 chaperone complex > co-chaperone component ERdj3a (2); Protein homeostasis > protein quality control > ER Quality Control (ERQC) machinery > BiP chaperone system > ERdj3B-BiP-SDF2 chaperone complex > component SDF2 (2)

Protein homeostasis > protein quality control > ER Quality Control (ERQC) machinery > BiP chaperone system > ERdj3B-BiP-SDF2 chaperone complex > chaperone component BiP (3):
- LOC117848693 (heat shock 70 kDa protein 15)
- LOC117853069 (heat shock 70 kDa protein 16)
- LOC117848170 (heat shock 70 kDa protein 15)

Protein homeostasis > protein quality control > ER Quality Control (ERQC) machinery > BiP chaperone system > ERdj3B-BiP-SDF2 chaperone complex > co-chaperone component ERdj3a (2):
- LOC117856256 (dnaJ protein ERDJ3B)
- LOC117864359 (dnaJ protein ERDJ3B)

Protein homeostasis > protein quality control > ER Quality Control (ERQC) machinery > BiP chaperone system > ERdj3B-BiP-SDF2 chaperone complex > component SDF2 (2):
- LOC117860968 (stromal cell-derived factor 2-like protein)
- LOC117861084 (stromal cell-derived factor 2-like protein)
